Amino sugar and nucleotide sugar metabolism - Apilactobacillus kunkeei
KEGG pathway lku00520
Organism: Apilactobacillus kunkeei (Prokaryotes > Bacteria > Bacilli > Apilactobacillus)
Derived from the reference map by orthology, which does not show that the pathway is active here.
Class: Metabolism > Glycan biosynthesis and metabolism

[UDP-MurNAc biosynthesis, Fru-6P => UDP-MurNAc (module M00995, complete in this genome)]
(1) D-Fructose 6-phosphate => D-Glucosamine 6-phosphate. L-Glutamine + D-Fructose 6-phosphate <=> L-Glutamate + D-Glucosamine 6-phosphate (R00768, EC 2.6.1.16). Catalysed by glutamine---fructose-6-phosphate transaminase (isomerizing): APS55_00655.
(2) D-Glucosamine 6-phosphate <=> alpha-D-Glucosamine 1-phosphate. alpha-D-Glucosamine 1-phosphate <=> D-Glucosamine 6-phosphate (R02060, EC 5.4.2.10). Catalysed by phosphoglucosamine mutase: APS55_00660.
(3) alpha-D-Glucosamine 1-phosphate => N-Acetyl-alpha-D-glucosamine 1-phosphate. Acetyl-CoA + alpha-D-Glucosamine 1-phosphate <=> CoA + N-Acetyl-alpha-D-glucosamine 1-phosphate (R05332, EC 2.3.1.157). Catalysed by bifunctional UDP-N-acetylglucosamine pyrophosphorylase / glucosamine-1-phosphate N-acetyltransferase: APS55_01330.
(4) N-Acetyl-alpha-D-glucosamine 1-phosphate => UDP-N-acetyl-alpha-D-glucosamine. UTP + N-Acetyl-alpha-D-glucosamine 1-phosphate <=> Diphosphate + UDP-N-acetyl-alpha-D-glucosamine (R00416, EC 2.7.7.23). Catalysed by bifunctional UDP-N-acetylglucosamine pyrophosphorylase / glucosamine-1-phosphate N-acetyltransferase: APS55_01330.
(5) UDP-N-acetyl-alpha-D-glucosamine => UDP-N-acetyl-3-(1-carboxyvinyl)-D-glucosamine. Phosphoenolpyruvate + UDP-N-acetyl-alpha-D-glucosamine <=> UDP-N-acetyl-3-(1-carboxyvinyl)-D-glucosamine + Orthophosphate (R00660, EC 2.5.1.7). Catalysed by UDP-N-acetylglucosamine 1-carboxyvinyltransferase: APS55_07625, APS55_00050, APS55_01290.
(6) UDP-N-acetyl-3-(1-carboxyvinyl)-D-glucosamine => UDP-N-acetylmuramate. UDP-N-acetylmuramate + NAD+ <=> UDP-N-acetyl-3-(1-carboxyvinyl)-D-glucosamine + NADH + H+ (R03191, EC 1.3.1.98). Catalysed by UDP-N-acetylmuramate dehydrogenase: murB (APS55_00685). Alternatively: UDP-N-acetylmuramate + NADP+ <=> UDP-N-acetyl-3-(1-carboxyvinyl)-D-glucosamine + NADPH + H+ (R03192, EC 1.3.1.98). Catalysed by UDP-N-acetylmuramate dehydrogenase: murB.

[UDP-Glc biosynthesis, Glc => UDP-Glc (module M00549, complete in this genome)]
(1) alpha-D-Glucose => alpha-D-Glucose 6-phosphate. ATP + alpha-D-Glucose <=> ADP + alpha-D-Glucose 6-phosphate (R01786, EC 2.7.1.2). Catalysed by glucokinase: APS55_06375.
(2) alpha-D-Glucose 6-phosphate <=> D-Glucose 1-phosphate. D-Glucose 1-phosphate <=> alpha-D-Glucose 6-phosphate (R00959, EC 5.4.2.2). Catalysed by phosphoglucomutase: APS55_03985.
(3) D-Glucose 1-phosphate <=> UDP-glucose. UTP + D-Glucose 1-phosphate <=> Diphosphate + UDP-glucose (R00289, EC 2.7.7.9). Catalysed by UTP--glucose-1-phosphate uridylyltransferase: APS55_00790.

[Further reactions]
  UDP-glucose <=> UDP-alpha-D-galactose (R00291, EC 5.1.3.2). Catalysed by UDP-glucose 4-epimerase: APS55_04060.
  UDP-N-acetyl-alpha-D-glucosamine <=> UDP-N-acetyl-D-mannosamine (R00420, EC 5.1.3.14). Catalysed by UDP-N-acetylglucosamine 2-epimerase (non-hydrolysing): APS55_05210.
  Chitobiose => N-Acetyl-D-glucosamine. Chitobiose + H2O <=> 2 N-Acetyl-D-glucosamine (R00022, EC 3.2.1.52). Catalysed by hexosaminidase: APS55_05785.
  alpha-D-Glucose 6-phosphate <=> beta-D-Fructose 6-phosphate (R02740, EC 5.3.1.9). Catalysed by glucose-6-phosphate isomerase: pgi (APS55_02125).
  alpha-D-Glucose 6-phosphate <=> D-Fructose 6-phosphate (R13199, EC 5.3.1.9). Catalysed by glucose-6-phosphate isomerase: pgi.
  D-Fructose => D-Fructose 6-phosphate. ATP + D-Fructose <=> ADP + D-Fructose 6-phosphate (R00760, EC 2.7.1.4). Catalysed by fructokinase: APS55_02995, APS55_02120, APS55_02130.

[Modules complete in this genome]
  UDP-Glc biosynthesis, Glc => UDP-Glc (M00549)
  UDP-GlcNAc biosynthesis, prokaryotes, Fru-6P => UDP-GlcNAc (M00909)
  UDP-MurNAc biosynthesis, Fru-6P => UDP-MurNAc (M00995)
